Tryptophan metabolism - Adelges cooleyi (spruce gall adelgid)
KEGG pathway acoo00380
Organism: Adelges cooleyi (spruce gall adelgid) (Eukaryotes > Animals > Insects > other Insecta)
The steps and any description are KEGG's general ones. This genome's genes are matched to them by orthology.
Class: Metabolism > Amino acid metabolism

[Melatonin biosynthesis, animals, tryptophan => serotonin => melatonin (module M00037, partly present)]
Step 1: L-Tryptophan => 5-Hydroxy-L-tryptophan. Tetrahydrobiopterin + L-Tryptophan + Oxygen <=> 5-Hydroxy-L-tryptophan + Dihydrobiopterin + H2O (R01814, EC 1.14.16.4). Catalysed by tryptophan 5-monooxygenase: Trhn (126839216).
Step 2: 5-Hydroxy-L-tryptophan => Serotonin. 5-Hydroxy-L-tryptophan <=> Serotonin + CO2 (R02701, EC 4.1.1.28). Catalysed by aromatic-L-amino-acid/L-tryptophan decarboxylase: 126847893, 126844922.
Step 3: Serotonin => N-Acetylserotonin. Acetyl-CoA + Serotonin <=> CoA + N-Acetylserotonin (R02911, EC 2.3.1.87). Catalysed by arylalkylamine N-acetyltransferase: 126841165, 126841166, 126841167.
Step 4: N-Acetylserotonin => Melatonin. Reaction R03130. No gene is listed for this step.

[Further reactions]
  L-Tryptophan => L-Formylkynurenine. L-Tryptophan + Oxygen <=> L-Formylkynurenine (R00678, EC 1.13.11.11). Catalysed by tryptophan 2,3-dioxygenase: vermilion (126841745).
  L-Formylkynurenine => L-Kynurenine. L-Formylkynurenine + H2O <=> Formate + L-Kynurenine (R01959, EC 3.5.1.9). Catalysed by arylformamidase: 126838402.
  L-Kynurenine => 3-Hydroxy-L-kynurenine. L-Kynurenine + Oxygen + NADPH + H+ <=> 3-Hydroxy-L-kynurenine + NADP+ + H2O (R01960, EC 1.14.13.9). Catalysed by kynurenine 3-monooxygenase: cn (126845911).
  L-Tryptophan => Tryptamine. L-Tryptophan <=> Tryptamine + CO2 (R00685, EC 4.1.1.105, 4.1.1.28). Catalysed by aromatic-L-amino-acid/L-tryptophan decarboxylase: 126847893, 126844922.
  3-Hydroxyanthranilate => Cinnavalininate. 2 3-Hydroxyanthranilate + 4 Oxygen <=> Cinnavalininate + 2 Superoxide + 2 Hydrogen peroxide + 2 H+ (R02670, EC 1.11.1.6). Catalysed by catalase: 126840977.
  Indole-3-acetaldehyde => Indole-3-acetate. Indole-3-acetaldehyde + NAD+ + H2O <=> Indole-3-acetate + NADH + H+ (R02678, EC 1.2.1.3). Catalysed by aldehyde dehydrogenase (NAD+): 126843424, 126843425, 126838004; aldehyde dehydrogenase family 7 member A1: Aldh7A1 (126839023).
  Formylanthranilate => Anthranilate. Formylanthranilate + H2O <=> Formate + Anthranilate (R00988, EC 3.5.1.9). Catalysed by arylformamidase: 126838402.
  L-Kynurenine => 4-(2-Aminophenyl)-2,4-dioxobutanoate. L-Kynurenine + 2-Oxoglutarate <=> 4-(2-Aminophenyl)-2,4-dioxobutanoate + L-Glutamate (R01956, EC 2.6.1.7). Catalysed by kynurenine---oxoglutarate transaminase / cysteine-S-conjugate beta-lyase / glutamine---phenylpyruvate transaminase: Kyat (126844953), 126844954; kynurenine/2-aminoadipate aminotransferase: 126839575, 126839579, 126846821.
  3-Hydroxy-L-kynurenine => 4-(2-Amino-3-hydroxyphenyl)-2,4-dioxobutanoate. 3-Hydroxy-L-kynurenine + 2-Oxoglutarate <=> 4-(2-Amino-3-hydroxyphenyl)-2,4-dioxobutanoate + L-Glutamate (R04171, EC 2.6.1.7). Catalysed by kynurenine---oxoglutarate transaminase / cysteine-S-conjugate beta-lyase / glutamine---phenylpyruvate transaminase: Kyat, 126844954; kynurenine/2-aminoadipate aminotransferase: 126839575, 126839579, 126846821.
  2-Oxoadipate => Glutaryl-CoA. 2-Oxoadipate + CoA + NAD+ <=> Glutaryl-CoA + CO2 + NADH + H+ (R01933, EC 1.2.1.-). Catalysed by dihydrolipoyl dehydrogenase: 126839212; 2-oxoglutarate dehydrogenase E2 component (dihydrolipoamide succinyltransferase): 126838741.
  Glutaryl-CoA => Crotonoyl-CoA. Glutaryl-CoA + Electron-transferring flavoprotein <=> Crotonoyl-CoA + Reduced electron-transferring flavoprotein + CO2 (R02488, EC 1.3.8.6). Catalysed by glutaryl-CoA dehydrogenase: 126838273.
  Crotonoyl-CoA => (S)-3-Hydroxybutanoyl-CoA. (S)-3-Hydroxybutanoyl-CoA <=> Crotonoyl-CoA + H2O (R03026, EC 4.2.1.17). Catalysed by enoyl-CoA hydratase: Echs1 (126833424); enoyl-CoA hydratase / long-chain 3-hydroxyacyl-CoA dehydrogenase: Mtpalpha (126836556).
  (S)-3-Hydroxybutanoyl-CoA => Acetoacetyl-CoA. (S)-3-Hydroxybutanoyl-CoA + NAD+ <=> Acetoacetyl-CoA + NADH + H+ (R01975, EC 1.1.1.35). Catalysed by 3-hydroxyacyl-CoA dehydrogenase: 126846341.
  Acetoacetyl-CoA => Acetyl-CoA. 2 Acetyl-CoA <=> CoA + Acetoacetyl-CoA (R00238, EC 2.3.1.9). Catalysed by acetyl-CoA C-acetyltransferase: Acat1 (126833347), Acat2 (126846190).
  5-Hydroxy-N-formylkynurenine => 5-Hydroxykynurenine. 5-Hydroxy-N-formylkynurenine + H2O <=> 5-Hydroxykynurenine + Formate (R04911, EC 3.5.1.9). Catalysed by arylformamidase: 126838402.
  5-Hydroxykynurenine => 5-Hydroxykynurenamine. 5-Hydroxykynurenamine + CO2 <=> 5-Hydroxykynurenine (R04909, EC 4.1.1.28). Catalysed by aromatic-L-amino-acid/L-tryptophan decarboxylase: 126847893, 126844922.
  5-Hydroxyindoleacetaldehyde => 5-Hydroxyindoleacetate. 5-Hydroxyindoleacetaldehyde + NAD+ + H2O <=> 5-Hydroxyindoleacetate + H+ + NADH (R04903, EC 1.2.1.3). Catalysed by aldehyde dehydrogenase (NAD+): 126843424, 126843425, 126838004; aldehyde dehydrogenase family 7 member A1: Aldh7A1.

[Compounds on the reference map, across all species]
Acetyl-CoA; L-Tryptophan; Anthranilate; 2-Oxoadipate; L-Kynurenine; Indolepyruvate; Acetoacetyl-CoA; Tryptamine; Indole; Glutaryl-CoA; 3-Hydroxyanthranilate; Indole-3-acetaldehyde; 5-Hydroxy-L-tryptophan; Serotonin; Crotonoyl-CoA; Indole-3-acetate; Indole-3-ethanol; N-Acetylserotonin; 7,8-Dihydroxykynurenate; (S)-3-Hydroxybutanoyl-CoA; 7,8-Dihydro-7,8-dihydroxykynurenate; 4-(2-Aminophenyl)-2,4-dioxobutanoate; Melatonin; 4-Hydroxy-2-quinolinecarboxylic acid; 2-Aminophenol; 2-Aminophenoxazin-3-one; N-Acetylisatin; 2-Aminomuconate; N-Acetylindoxyl; Xanthurenic acid; (Indol-3-yl)acetamide; L-Formylkynurenine; 2,3-Dihydroxyindole; Indole-3-acetaldehyde oxime; 3-Indoleacetonitrile; 3-Hydroxy-L-kynurenine; (Indol-3-yl)glycolaldehyde; gamma-Oxalocrotonate; 2-Formylaminobenzaldehyde; Quinolinate; 2-Aminomuconate semialdehyde; 2-Amino-3-carboxymuconate semialdehyde; 5-Hydroxyindoleacetaldehyde; 5-Hydroxyindoleacetate; 3-Hydroxykynurenamine; 4,8-Dihydroxyquinoline; 5-Hydroxykynurenamine; 4,6-Dihydroxyquinoline; Cinnavalininate; 5-(3'-Carboxy-3'-oxopropenyl)-4,6-dihydroxypicolinate; Formyl-N-acetyl-5-methoxykynurenamine; 6-Hydroxymelatonin; 3-Methylindolepyruvate; 4-(2-Amino-3-hydroxyphenyl)-2,4-dioxobutanoate; 5-Hydroxyindolepyruvate; Formyl-5-hydroxykynurenamine; 5-Hydroxy-N-formylkynurenine; 5-Hydroxykynurenine; 4-(2-Amino-5-hydroxyphenyl)-2,4-dioxobutanoate; Formylanthranilate; 5-(2'-Formylethyl)-4,6-dihydroxypicolinate; 5-(2'-Carboxyethyl)-4,6-dihydroxypicolinate; 5-(3'-Carboxy-3'-oxopropyl)-4,6-dihydroxypicolinate; Indoxyl; 5-Methoxytryptamine; 5-Methoxyindoleacetate; 6-Hydroxykynurenate; 8-Methoxykynurenate; 3-Methoxyanthranilate; 5-Hydroxyindoleacetylglycine; 3-Methyldioxyindole; 2-Formaminobenzoylacetate; Glucobrassicin; N-Methylserotonin; N-Methyltryptamine; Skatole; Picolinic acid; Indolylmethylthiohydroximate; Indolylmethyl-desulfoglucosinolate; S-(Indolylmethylthiohydroximoyl)-L-cysteine; N-Hydroxyl-tryptamine; (R)-(Indol-3-yl)lactate; 2-Oxoindole-3-acetate

[Related pathways]
  Glycolysis / Gluconeogenesis; Phenylalanine, tyrosine and tryptophan biosynthesis; Nicotinate and nicotinamide metabolism
